Pathway: beta-Alanine metabolism - Acidovorax radicis
KEGG pathway arad00410
Organism: Acidovorax radicis (Prokaryotes > Bacteria > Betaproteobacteria > Acidovorax)
Projected from a reference pathway through KEGG orthologs, so not all of it need apply to this organism.
Class: Metabolism > Metabolism of other amino acids

[Reactions]
Propanoyl-CoA <=> Propenoyl-CoA. Electron-transferring flavoprotein + Propanoyl-CoA <=> Reduced electron-transferring flavoprotein + Propenoyl-CoA (R04432, EC 1.3.8.1). Catalysed by butyryl-CoA dehydrogenase: KI609_19775.
Propenoyl-CoA <=> 3-Hydroxypropionyl-CoA. 3-Hydroxypropionyl-CoA <=> Propenoyl-CoA + H2O (R03045, EC 4.2.1.17). Catalysed by enoyl-CoA hydratase: KI609_04465.
3-Oxopropanoate => Acetyl-CoA. 3-Oxopropanoate + CoA + NAD+ <=> Acetyl-CoA + CO2 + NADH + H+ (R00705, EC 1.2.1.18, 1.2.1.27). Catalysed by malonate-semialdehyde dehydrogenase (acetylating) / methylmalonate-semialdehyde dehydrogenase: KI609_12020, KI609_22520.
3-Oxopropanoate => Acetyl-CoA. 3-Oxopropanoate + CoA + NADP+ <=> Acetyl-CoA + CO2 + NADPH + H+ (R00706, EC 1.2.1.18). Catalysed by malonate-semialdehyde dehydrogenase (acetylating) / methylmalonate-semialdehyde dehydrogenase: KI609_12020, KI609_22520.
3-Oxopropanoate <=> beta-Alanine. L-Alanine + 3-Oxopropanoate <=> Pyruvate + beta-Alanine (R00907, EC 2.6.1.18). Catalysed by beta-alanine--pyruvate transaminase: KI609_22510.
beta-Alanine => Pantothenate. ATP + (R)-Pantoate + beta-Alanine <=> AMP + Diphosphate + Pantothenate (R02473, EC 6.3.2.1). Catalysed by pantoate--beta-alanine ligase: panC (KI609_05275).
Malonyl-CoA => Acetyl-CoA. Malonyl-CoA <=> Acetyl-CoA + CO2 (R00233, EC 4.1.1.9). Catalysed by malonyl-CoA decarboxylase: KI609_15070.
3-Ureidopropionate <=> beta-Alanine. 3-Ureidopropionate + H2O <=> beta-Alanine + CO2 + Ammonia (R00905, EC 3.5.1.6). Catalysed by beta-ureidopropionase / N-carbamoyl-L-amino-acid hydrolase: uraD (KI609_17665).
3-Aminopropanal => beta-Alanine. 3-Aminopropanal + NAD+ + H2O <=> beta-Alanine + NADH + H+ (R00904, EC 1.2.1.3). Catalysed by aldehyde dehydrogenase (NAD+): KI609_14265.
4-Aminobutyraldehyde => 4-Aminobutanoate. 4-Aminobutyraldehyde + NAD+ + H2O <=> 4-Aminobutanoate + NADH + H+ (R02549, EC 1.2.1.3). Catalysed by aldehyde dehydrogenase (NAD+): KI609_14265.
